Peptidoglycan biosynthesis - Providencia zhejiangensis
KEGG pathway pzn00550
Organism: Providencia zhejiangensis (Prokaryotes > Bacteria > Enterobacteria > Providencia)
The steps and any description are KEGG's general ones. This genome's genes are matched to them by orthology.
Only part of this genome's gene assignments is listed here.
Class: Metabolism > Glycan biosynthesis and metabolism

Reactions
  UDP-N-acetyl-alpha-D-glucosamine => UDP-N-acetyl-3-(1-carboxyvinyl)-D-glucosamine. Phosphoenolpyruvate + UDP-N-acetyl-alpha-D-glucosamine <=> UDP-N-acetyl-3-(1-carboxyvinyl)-D-glucosamine + Orthophosphate (R00660, EC 2.5.1.7). Catalysed by UDP-N-acetylglucosamine 1-carboxyvinyltransferase: murA (ACE2AM_16250).
  UDP-N-acetyl-3-(1-carboxyvinyl)-D-glucosamine => UDP-N-acetylmuramate. UDP-N-acetylmuramate + NAD+ <=> UDP-N-acetyl-3-(1-carboxyvinyl)-D-glucosamine + NADH + H+ (R03191, EC 1.3.1.98). Catalysed by UDP-N-acetylmuramate dehydrogenase: murB (ACE2AM_18530).
  UDP-N-acetylmuramate => UDP-N-acetylmuramoyl-L-alanine. ATP + UDP-N-acetylmuramate + L-Alanine <=> ADP + Orthophosphate + UDP-N-acetylmuramoyl-L-alanine (R03193, EC 6.3.2.8). Catalysed by UDP-N-acetylmuramate--alanine ligase: murC (ACE2AM_06435).
  UDP-N-acetylmuramoyl-L-alanine => UDP-N-acetylmuramoyl-L-alanyl-D-glutamate. ATP + UDP-N-acetylmuramoyl-L-alanine + D-Glutamate <=> ADP + Orthophosphate + UDP-N-acetylmuramoyl-L-alanyl-D-glutamate (R02783, EC 6.3.2.9). Catalysed by UDP-N-acetylmuramoylalanine--D-glutamate ligase: murD (ACE2AM_06420).
  UDP-N-acetylmuramoyl-L-alanyl-gamma-D-glutamyl-L-lysine + D-Alanyl-D-alanine => UDPMurNAc(oyl-L-Ala-D-gamma-Glu-L-Lys-D-Ala-D-Ala). ATP + UDP-N-acetylmuramoyl-L-alanyl-gamma-D-glutamyl-L-lysine + D-Alanyl-D-alanine <=> ADP + Orthophosphate + UDPMurNAc(oyl-L-Ala-D-gamma-Glu-L-Lys-D-Ala-D-Ala) (R04573, EC 6.3.2.10). Catalysed by UDP-N-acetylmuramoyl-tripeptide--D-alanyl-D-alanine ligase: murF (ACE2AM_06410).
  UDPMurNAc(oyl-L-Ala-D-gamma-Glu-L-Lys-D-Ala-D-Ala) + di-trans,poly-cis-Undecaprenyl phosphate => MurAc(oyl-L-Ala-D-gamma-Glu-L-Lys-D-Ala-D-Ala)-diphospho-undecaprenol. UDPMurNAc(oyl-L-Ala-D-gamma-Glu-L-Lys-D-Ala-D-Ala) + di-trans,poly-cis-Undecaprenyl phosphate <=> UMP + MurAc(oyl-L-Ala-D-gamma-Glu-L-Lys-D-Ala-D-Ala)-diphospho-undecaprenol (R05629, EC 2.7.8.13). Catalysed by phospho-N-acetylmuramoyl-pentapeptide-transferase: mraY (ACE2AM_06415).
  MurAc(oyl-L-Ala-D-gamma-Glu-L-Lys-D-Ala-D-Ala)-diphospho-undecaprenol => Undecaprenyl-diphospho-N-acetylmuramoyl-(N-acetylglucosamine)-L-alanyl-gamma-D-glutamyl-L-lysyl-D-alanyl-D-alanine. MurAc(oyl-L-Ala-D-gamma-Glu-L-Lys-D-Ala-D-Ala)-diphospho-undecaprenol + UDP-N-acetyl-alpha-D-glucosamine <=> Undecaprenyl-diphospho-N-acetylmuramoyl-(N-acetylglucosamine)-L-alanyl-gamma-D-glutamyl-L-lysyl-D-alanyl-D-alanine + UDP (R05662, EC 2.4.1.227). Catalysed by UDP-N-acetylglucosamine--N-acetylmuramyl-(pentapeptide) pyrophosphoryl-undecaprenol N-acetylglucosamine transferase: murG (ACE2AM_06430).
  UDP-N-acetylmuramoyl-L-alanyl-D-glutamate => UDP-N-acetylmuramoyl-L-alanyl-gamma-D-glutamyl-meso-2,6-diaminopimelate. ATP + UDP-N-acetylmuramoyl-L-alanyl-D-glutamate + meso-2,6-Diaminoheptanedioate <=> ADP + Orthophosphate + UDP-N-acetylmuramoyl-L-alanyl-gamma-D-glutamyl-meso-2,6-diaminopimelate (R02788, EC 6.3.2.13). Catalysed by UDP-N-acetylmuramoyl-L-alanyl-D-glutamate--2,6-diaminopimelate ligase: murE (ACE2AM_06405).
  UDP-N-acetylmuramoyl-L-alanyl-gamma-D-glutamyl-meso-2,6-diaminopimelate + D-Alanyl-D-alanine => UDP-N-acetylmuramoyl-L-alanyl-D-glutamyl-6-carboxy-L-lysyl-D-alanyl-D-alanine. ATP + UDP-N-acetylmuramoyl-L-alanyl-gamma-D-glutamyl-meso-2,6-diaminopimelate + D-Alanyl-D-alanine <=> ADP + Orthophosphate + UDP-N-acetylmuramoyl-L-alanyl-D-glutamyl-6-carboxy-L-lysyl-D-alanyl-D-alanine (R04617, EC 6.3.2.10). Catalysed by UDP-N-acetylmuramoyl-tripeptide--D-alanyl-D-alanine ligase: murF.
  UDP-N-acetylmuramoyl-L-alanyl-D-glutamyl-6-carboxy-L-lysyl-D-alanyl-D-alanine + di-trans,poly-cis-Undecaprenyl phosphate => Undecaprenyl-diphospho-N-acetylmuramoyl-L-alanyl-D-glutamyl-meso-2,6-diaminopimeloyl-D-alanyl-D-alanine. UDP-N-acetylmuramoyl-L-alanyl-D-glutamyl-6-carboxy-L-lysyl-D-alanyl-D-alanine + di-trans,poly-cis-Undecaprenyl phosphate <=> UMP + Undecaprenyl-diphospho-N-acetylmuramoyl-L-alanyl-D-glutamyl-meso-2,6-diaminopimeloyl-D-alanyl-D-alanine (R05630, EC 2.7.8.13). Catalysed by phospho-N-acetylmuramoyl-pentapeptide-transferase: mraY.
  Undecaprenyl-diphospho-N-acetylmuramoyl-L-alanyl-D-glutamyl-meso-2,6-diaminopimeloyl-D-alanyl-D-alanine => Undecaprenyl-diphospho-N-acetylmuramoyl-(N-acetylglucosamine)-L-alanyl-D-glutamyl-meso-2,6-diaminopimeloyl-D-alanyl-D-alanine. Undecaprenyl-diphospho-N-acetylmuramoyl-L-alanyl-D-glutamyl-meso-2,6-diaminopimeloyl-D-alanyl-D-alanine + UDP-N-acetyl-alpha-D-glucosamine <=> Undecaprenyl-diphospho-N-acetylmuramoyl-(N-acetylglucosamine)-L-alanyl-D-glutamyl-meso-2,6-diaminopimeloyl-D-alanyl-D-alanine + UDP (R05032, EC 2.4.1.227). Catalysed by UDP-N-acetylglucosamine--N-acetylmuramyl-(pentapeptide) pyrophosphoryl-undecaprenol N-acetylglucosamine transferase: murG.
  UDP-N-acetyl-3-(1-carboxyvinyl)-D-glucosamine => UDP-N-acetylmuramate. UDP-N-acetylmuramate + NADP+ <=> UDP-N-acetyl-3-(1-carboxyvinyl)-D-glucosamine + NADPH + H+ (R03192, EC 1.3.1.98). Catalysed by UDP-N-acetylmuramate dehydrogenase: murB.
  trans,trans-Farnesyl diphosphate => di-trans,poly-cis-Undecaprenyl diphosphate. trans,trans-Farnesyl diphosphate + 8 Isopentenyl diphosphate <=> di-trans,poly-cis-Undecaprenyl diphosphate + 8 Diphosphate (R06447, EC 2.5.1.31). Catalysed by undecaprenyl diphosphate synthase: uppS (ACE2AM_14960).
  di-trans,poly-cis-Undecaprenyl diphosphate => di-trans,poly-cis-Undecaprenyl phosphate. di-trans,poly-cis-Undecaprenyl diphosphate + H2O <=> di-trans,poly-cis-Undecaprenyl phosphate + Orthophosphate (R05627, EC 3.6.1.27). Catalysed by undecaprenyl-diphosphatase: ybjG (ACE2AM_13805).

Other genes on the map
  ftsI (ACE2AM_06400): cell division protein FtsI (penicillin-binding protein 3) [K03587; EC 3.4.16.4]
  ftsW (ACE2AM_06425): peptidoglycan glycosyltransferase [K03588; EC 2.4.99.28]
  mtgA (ACE2AM_16180): peptidoglycan glycosyltransferase [K03814; EC 2.4.99.28]
  mrcB (ACE2AM_05570): penicillin-binding protein 1B [K05365; EC 2.4.99.28, 3.4.16.4]
  mrcA (ACE2AM_00415): penicillin-binding protein 1A [K05366; EC 2.4.99.28, 3.4.16.4]
  pbpC (ACE2AM_07350): penicillin-binding protein 1C [K05367; EC 2.4.99.28]
  mrdA (ACE2AM_14665): penicillin-binding protein 2 [K05515; EC 3.4.16.4]
  mrdB (ACE2AM_14670): peptidoglycan glycosyltransferase [K05837; EC 2.4.99.28]
